Arginine biosynthesis in Tellurirhabdus rosea U15T

Genome GCF_026278345.1 (Bacteroidota); 11 of 12 orthologous groups present.

- ArgA, N-acetylglutamate synthase (COG1246; EC 2.3.1.1): ORG26_RS00920 (WP_266366473.1, 144 aa), ORG26_RS01940 (WP_266366839.1, 150 aa), ORG26_RS11320 (WP_266369205.1, 136 aa)
- ArgB, N-acetylglutamate kinase (COG0548; EC 2.7.2.8): ORG26_RS04805 (WP_266367393.1, 261 aa)
- ArgC, N-acetyl-gamma-glutamylphosphate reductase (COG0002; EC 1.2.1.38): ORG26_RS07590 (WP_266368154.1, 326 aa)
- ArgD, Acetylornithine aminotransferase (COG0160; EC 2.6.1.11): ORG26_RS05040 (WP_266367437.1, 441 aa)
- ArgD, Acetylornithine aminotransferase (COG4992; EC 2.6.1.11;EC 2.6.1.17): ORG26_RS04815 (WP_266367395.1, 375 aa), ORG26_RS10580 (WP_266369003.1, 419 aa), ORG26_RS23190 (WP_266366035.1, 404 aa)
- ArgE, Acetylornithine deacetylase (COG0624; EC 3.5.1.16): ORG26_RS07905 (WP_266368254.1, 360 aa), ORG26_RS12465 (WP_266362196.1, 458 aa), ORG26_RS13115 (WP_266362428.1, 486 aa), ORG26_RS13760 (WP_266362683.1, 426 aa)
- CarA, Carbamoylphosphate synthase small subunit (COG0505; EC 6.3.5.5): ORG26_RS12990 (WP_266362380.1, 370 aa)
- CarB, Carbamoylphosphate synthase large subunit (COG0458; EC 6.3.5.5): ORG26_RS09195 (WP_266368636.1, 958 aa)
- ArgF, Ornithine carbamoyltransferase (COG0078; EC 2.1.3.3): ORG26_RS04810 (WP_266367394.1, 315 aa)
- ArgG, Argininosuccinate synthase (COG0137; EC 6.3.4.5): ORG26_RS07595 (WP_266368156.1, 403 aa)
- ArgH, Argininosuccinate lyase (COG0165; EC 4.3.2.1): ORG26_RS07860 (WP_266368240.1, 444 aa)
Not found in this genome: ArgJ (COG1364)
